One subsystem of fwgem Scytosiphon promiscuus MALE, a genome-scale metabolic model of Scytosiphon promiscuus: 5 reactions and 17 genes.

- L-leucine + 2-oxoglutarate <=> L-glutamate + 4-methyl-2-oxopentanoate in the cytosol. L-Leucine:2-oxoglutarate aminotransferase, encoded by (S_promiscuus_M_contig5_14449_1) or (S_promiscuus_M_contig8_18279_1) or (S_promiscuus_M_contig5_14450_1) or (S_promiscuus_M_contig5_14440_1 and S_promiscuus_M_contig5_14449_1) or (S_promiscuus_M_contig5_14440_1).
- (S)-3-hydroxy-3-methylglutaryl-CoA => acetoacetate + acetyl-CoA in the cytosol. (S)-3-Hydroxy-3-methylglutaryl-CoA acetoacetate-lyase, encoded by (S_promiscuus_M_contig14_3072_1) or (S_promiscuus_M_contig55_15617_1).
- (S)-3-hydroxy-3-methylglutaryl-CoA <=> H2O + 3-methylglutaconyl-CoA in the cytosol. (S)-3-Hydroxy-3-methylglutaryl-CoA hydro-lyase, encoded by (S_promiscuus_M_contig39_11923_1) or (S_promiscuus_M_contig6_16309_1) or (S_promiscuus_M_contig21_6090_1).
- 3-methylbutanoyl-CoA + an oxidized electron-transfer flavoprotein + H+ => 3-methylcrotonyl-CoA + a reduced electron-transfer flavoprotein in the cytosol. 3-methylbutanoyl-CoA:(acceptor) oxidoreductase, encoded by S_promiscuus_M_contig4_12006_1.
- 3-methylcrotonyl-CoA + hydrogencarbonate + ATP => 3-methylglutaconyl-CoA + ADP + phosphate + H+ in the cytosol. 3-Methylcrotonoyl-CoA:carbon-dioxide ligase (ADP-forming), encoded by (S_promiscuus_M_contig2_5418_1) or (S_promiscuus_M_contig9_19088_1) or (S_promiscuus_M_contig9_18655_1 and S_promiscuus_M_contig9_18653_1) or (S_promiscuus_M_contig39_11903_1) or (S_promiscuus_M_contig6_16202_1) or (S_promiscuus_M_contig9_18655_1) or (S_promiscuus_M_contig2_5530_1).

Subsystem: L-leucine degradation I